MapMan bin: RNA biosynthesis > RNA polymerase II-dependent transcription > transcription initiation > TFIIf basal transcription factor heterodimer > subunit alpha
Species: Oryza alta
Database: MapMan bin assignment (PLAZA 5.0)
Identifier: 15.3.3.4.1
Parent bin: RNA biosynthesis > RNA polymerase II-dependent transcription > transcription initiation > TFIIf basal transcription factor heterodimer

Genes assigned to this bin (4):
GWHGAZTO001555, GWHGAZTO007495, GWHGAZTO023131, GWHGAZTO060160
